D-glucarate degradation in Brevibacterium sanguinis

Class: Carbohydrate acid metabolism. Proteins placed by automatic annotation (unreviewed entries).

Sub-pathway: 2,5-dioxopentanoate from D-glucarate
Step 2 of 2: 5-dehydro-4-deoxyglucarate dehydratase (EC 4.2.1.41). Genes: DFO65_10683 (A0A366IIU0)
  5-dehydro-4-deoxy-D-glucarate + H(+) = 2,5-dioxopentanoate + CO2 + H2O [RHEA:24608]
